One subsystem of EMBL GEMs Nocardiopsis chromatogenes YIM 90109, a genome-scale metabolic model of Nocardiopsis chromatogenes YIM 90109: 3 reactions and 5 genes.
The model file names no subsystems; reactions are grouped by the subsystem or pathway that their identifiers have in BiGG, VMH, KEGG or MetaCyc, so a group may be only a fragment of its pathway.

reaction | equation | compartment | EC | gene rule | PMID
Allantoin transport in via proton symport | Allantoin [extracellular space] + H+ [extracellular space] <=> Allantoin [cytosol] + H+ [cytosol] | several | - | WP_017626098.1 or WP_017626099.1 | -
Gnnuc | Guanosine + H2O => Guanine + D-Ribose | cytosol | 3.2.2.8 | WP_017623045.1 | -
Nucleoside diphosphate kinase  ATPIDP | ATP + IDP => ADP + ITP | cytosol | 2.7.4.6 | WP_017624883.1 or WP_017626621.1 | -

Genes: WP_017626098.1, WP_017626099.1, WP_017623045.1, WP_017624883.1, WP_017626621.1

Subsystem: Purine metabolism